A KEGG organism pathway
Organism: Chelonus insularis (Eukaryotes > Animals > Insects > Hymenoptera)
The steps and any description are KEGG's general ones. This genome's genes are matched to them by orthology.

Reactions:
11-cis-Retinol => 11-cis-Retinyl palmitate. Palmitoyl-CoA + 11-cis-Retinol <=> CoA + 11-cis-Retinyl palmitate (R08381, EC 2.3.1.76). Catalysed by diacylglycerol O-acyltransferase 1: mdy (118063615).
9-cis-Retinol <=> 9-cis-Retinal. 9-cis-Retinol + NADP+ <=> 9-cis-Retinal + NADPH + H+ (R08383, EC 1.1.1.-). Catalysed by retinol dehydrogenase 12: 118063893, 118069658, 118069659.
Retinol <=> Retinal. Retinol + NAD+ <=> Retinal + NADH + H+ (R02124, EC 1.1.1.1, 1.1.1.105). Catalysed by S-(hydroxymethyl)glutathione dehydrogenase / alcohol dehydrogenase: Fdh (118066499); all-trans-retinol dehydrogenase (NAD+): 118065029, 118065056.
Retinol => Retinyl ester. Acyl-CoA + Retinol <=> CoA + Retinyl ester (R02366, EC 2.3.1.76). Catalysed by diacylglycerol O-acyltransferase 1: mdy.
Retinol <=> Retinyl palmitate. Palmitoyl-CoA + Retinol <=> CoA + Retinyl palmitate (R02367, EC 2.3.1.76). Catalysed by diacylglycerol O-acyltransferase 1: mdy.
Retinol <=> Retinal. Retinol + NADP+ <=> Retinal + NADPH + H+ (R08379, EC 1.1.1.300). Catalysed by retinol dehydrogenase 12: 118063893, 118069658, 118069659.

The pathway described above: Retinol metabolism - Chelonus insularis
KEGG pathway cins00830
Class: Metabolism > Metabolism of cofactors and vitamins
